# Tp2g17550 targets

Organism: Thellungiella parvula
Source: PlantRegMap
Method: promoter scan with the factor's binding motif, no further support

Genes with the motif in their promoter (150):
Tp1g03410, Tp1g05580, Tp1g07030, Tp1g09660, Tp1g09670, Tp1g10810, Tp1g11880, Tp1g12400, Tp1g13160, Tp1g13880, Tp1g14370, Tp1g15450, Tp1g15580, Tp1g18260, Tp1g18270, Tp1g18700, Tp1g18950, Tp1g19850, Tp1g21500, Tp1g23230, Tp1g25060, Tp1g28350, Tp1g30430, Tp1g32340, Tp1g33840,
Tp1g35240, Tp1g36700, Tp1g36990, Tp1g37010, Tp1g37040, Tp1g37640, Tp1g40620, Tp2g00270, Tp2g00830, Tp2g01170, Tp2g04030, Tp2g07550, Tp2g09580, Tp2g09650, Tp2g10080, Tp2g12880, Tp2g13250, Tp2g14530, Tp2g15220, Tp2g15980, Tp2g16220, Tp2g17330, Tp2g19390, Tp2g20650, Tp2g24880,
Tp2g25900, Tp2g27440, Tp2g27810, Tp3g00840, Tp3g01330, Tp3g03430, Tp3g05320, Tp3g06340, Tp3g09050, Tp3g10610, Tp3g13170, Tp3g15940, Tp3g16040, Tp3g17860, Tp3g19710, Tp3g21060, Tp3g21170, Tp3g21460, Tp3g23420, Tp3g26870, Tp3g30750, Tp3g32900, Tp3g33190, Tp4g03600, Tp4g10270,
Tp4g15350, Tp4g16790, Tp4g16800, Tp4g19840, Tp4g20020, Tp4g21490, Tp4g22200, Tp4g22550, Tp4g26180, Tp4g27710, Tp4g28970, Tp5g06960, Tp5g09700, Tp5g10360, Tp5g12750, Tp5g12820, Tp5g13430, Tp5g17460, Tp5g18210, Tp5g19900, Tp5g25650, Tp5g26190, Tp5g26660, Tp5g26690, Tp5g27600,
Tp5g27800, Tp5g28350, Tp5g28620, Tp5g34470, Tp5g35170, Tp6g00560, Tp6g03310, Tp6g13730, Tp6g16050, Tp6g16260, Tp6g16470, Tp6g16720, Tp6g18400, Tp6g19730, Tp6g21440, Tp6g22120, Tp6g23540, Tp6g23570, Tp6g24380, Tp6g24640, Tp6g26190, Tp6g26200, Tp6g26770, Tp6g28710, Tp6g32620,
Tp6g33640, Tp6g33860, Tp6g34100, Tp6g36600, Tp6g36610, Tp6g38770, Tp6g39140, Tp6g40220, Tp7g00520, Tp7g02770, Tp7g06520, Tp7g13360, Tp7g17210, Tp7g17740, Tp7g19730, Tp7g23390, Tp7g24270, Tp7g24490, Tp7g26630, Tp7g26950, Tp7g26990, Tp7g31310, Tp7g33570, Tp7g33640, Tp7g34640
